Organism: Mus musculus (translated from human by orthology)

Regulation collected from pathway and interaction resources:
- Ilk (Scaffold protein ILK) activates [this gene product] [HPRD, PhosphoNetworks, PhosphoSite, SIGNOR, Wang, iPTMnet, phosphoELM; PMID 11812771, 12804574]
- Signalling regulators without a cited paper, each acts on [this gene product]: Prkaca [HPRD, PhosphoSite, iPTMnet, phosphoELM]; Stk24 [PhosphoSite, iPTMnet]
- Ar (Androgen receptor) regulates transcription of [this gene product] [HTRIdb; PMID 20610535]
- Phosphorylation at Thr72 by Ilk [HPRD, KEA, PhosphoNetworks, PhosphoSite, SIGNOR, phosphoELM; PMID 11812771, 12804574]; Prkaca [HPRD, PhosphoSite, phosphoELM]; Stk24 [PhosphoSite]

Target: Ppp1r14c
Identifier: Q8R4S0
Protein name: Protein phosphatase 1 regulatory subunit 14C